A KEGG organism pathway
Organism: Actinomyces respiraculi (Prokaryotes > Bacteria > Actinomycetota > Actinomyces)
Genes are placed on KEGG's reference pathway by orthology. The organism may not use every step.

## Reactions
L-Asparagine => L-Aspartate. L-Asparagine + H2O <=> L-Aspartate + Ammonia (R00485, EC 3.5.1.1). Catalysed by L-asparaginase: ID810_11345.
Dhurrin => (S)-4-Hydroxymandelonitrile. Dhurrin + H2O <=> (S)-4-Hydroxymandelonitrile + beta-D-Glucose (R10035, EC 3.2.1.21). Catalysed by beta-glucosidase: ID810_03135, ID810_07370, ID810_07375, ID810_08985, ID810_11140; beta-glucosidase: ID810_11245.
Glycine <=> L-Serine. 5,10-Methylenetetrahydrofolate + Glycine + H2O <=> Tetrahydrofolate + L-Serine (R00945, EC 2.1.2.1). Catalysed by glycine hydroxymethyltransferase: ID810_08690.
Prunasin => Mandelonitrile. Prunasin + H2O <=> Mandelonitrile + D-Glucose (R02558, EC 3.2.1.21). Catalysed by beta-glucosidase: ID810_03135, ID810_07370, ID810_07375, ID810_08985, ID810_11140; beta-glucosidase: ID810_11245.
Amygdalin => Prunasin. Prunasin + D-Glucose <=> Amygdalin + H2O (R02985, EC 3.2.1.21). Catalysed by beta-glucosidase: ID810_03135, ID810_07370, ID810_07375, ID810_08985, ID810_11140; beta-glucosidase: ID810_11245.
Lotaustralin => (2R)-2-Hydroxy-2-methylbutanenitrile. Lotaustralin + H2O <=> (2R)-2-Hydroxy-2-methylbutanenitrile + beta-D-Glucose (R10039, EC 3.2.1.21). Catalysed by beta-glucosidase: ID810_03135, ID810_07370, ID810_07375, ID810_08985, ID810_11140; beta-glucosidase: ID810_11245.
Linamarin => Acetone cyanohydrin. Linamarin + H2O <=> Acetone cyanohydrin + beta-D-Glucose (R10040, EC 3.2.1.21). Catalysed by beta-glucosidase: ID810_03135, ID810_07370, ID810_07375, ID810_08985, ID810_11140; beta-glucosidase: ID810_11245.

Name of this pathway: Cyanoamino acid metabolism - Actinomyces respiraculi
KEGG pathway arep00460
Class: Metabolism > Metabolism of other amino acids
